FMN biosynthesis in Duncaniella muris

Class: Cofactor biosynthesis. Proteins placed by automatic annotation (unreviewed entries).

Sub-pathway: FMN from riboflavin (ATP route)
Step 1 of 1: riboflavin kinase (EC 2.7.1.26); FAD synthase (EC 2.7.7.2). Genes: ribF (C5O23_12480, A0A2V1IHX2)
  riboflavin + ATP = FMN + ADP + H(+) [RHEA:14357]
  FMN + ATP + H(+) = FAD + diphosphate [RHEA:17237]
